Pathway: Endocytosis - Plasmodium falciparum 3D7
KEGG pathway pfa04144
Organism: Plasmodium falciparum 3D7 (Eukaryotes > Protists > Alveolates > Apicomplexans)
The steps and any description are KEGG's general ones. This genome's genes are matched to them by orthology.
Class: Cellular Processes > Transport and catabolism

Endocytosis is a mechanism for cells to remove ligands, nutrients, and plasma membrane (PM) proteins, and lipids from the cell surface, bringing them into the cell interior. Transmembrane proteins entering through clathrin-dependent endocytosis (CDE) have sequences in their cytoplasmic domains that bind to the APs (adaptor-related protein complexes) and enable their rapid removal from the PM. In addition to APs and clathrin, there are numerous accessory proteins including dynamin. Depending on the various proteins that enter the endosome membrane, these cargoes are sorted to distinct destinations. Some cargoes, such as nutrient receptors, are recycled back to the PM. Ubiquitylated membrane proteins, such as activated growth-factor receptors, are sorted into intraluminal vesicles and eventually end up in the lysosome lumen via multivesicular endosomes (MVEs). There are distinct mechanisms of clathrin-independent endocytosis (CIE) depending upon the cargo and the cell type.

Interactions and regulation (reference wiring, genes placed by orthology)
* PF3D7_1441800 [CHMP5] binds PF3D7_1457500 [VPS4].
* PF3D7_1457500 [VPS4] binds PF3D7_0103000 [VTA1].
* PF3D7_0906100 [CHMP1] binds the complex of PF3D7_1457500 [VPS4] + PF3D7_0103000 [VTA1] and PF3D7_0816200 [CHMP2A].

Genes
* PF3D7_0110600: phosphatidylinositol-4-phosphate 5-kinase [K00889; EC 2.7.1.68]
* PF3D7_1219100: clathrin heavy chain, putative [K04646]
* PF3D7_0217300: AP-2 complex subunit sigma, putative [K11827]
* PF3D7_1118800: actin-related protein 2/3 complex subunit 1, putative [K05757]
* PF3D7_0818900: heat shock protein 70 [K03283]
* PF3D7_0831700: heat shock protein 70 [K03283]
* PF3D7_0528500: F-actin-capping protein subunit alpha, putative [K10364]
* PF3D7_0517600: F-actin-capping protein subunit beta, putative [K10365]
* PF3D7_1406700: vacuolar protein sorting-associated protein 29 [K18467]
* PF3D7_1250300: vacuolar protein sorting-associated protein 26, putative [K18466]
* PF3D7_1110500: vacuolar protein sorting-associated protein 35, putative [K18468]
* PF3D7_0903200: ras-related protein RAB7 [K07897; EC 3.6.5.2]
* PF3D7_1243500: vacuolar-sorting protein SNF7, putative [K12194]
* PF3D7_0816200: vacuolar protein sorting-associated protein 2, putative [K12191]
* PF3D7_1457500: vacuolar protein sorting-associated protein 4 [K12196]
* PF3D7_0103000: vacuolar protein sorting-associated protein VTA1, putative [K12199]
* PF3D7_0906100: vacuolar protein sorting-associated protein 46, putative [K12197]
* PF3D7_1441800: vacuolar protein sorting-associated protein 60, putative [K12198]
* PF3D7_1441600: acid cluster protein 33 homologue, putative [K19367]
* PF3D7_0304200: EH domain-containing protein [K12483]
* PF3D7_0216400: vacuolar protein sorting-associated protein 45 [K12479]
* PF3D7_1320600: ras-related protein Rab-11A [K07904]
* PF3D7_0526200.1: ADP-ribosylation factor GTPase-activating protein, putative [K12486]
* PF3D7_1244600: ADP-ribosylation factor GTPase-activating protein [K12492]
* PF3D7_1020900: ADP-ribosylation factor [K07937]
